Enterobactin biosynthesis in Chromohalobacter beijerinckii

Class: Siderophore biosynthesis. Proteins placed by automatic annotation (unreviewed entries).

Member. Genes: BTW10_13970 (A0A1Q8T9V6)
  apo-[aryl-carrier protein] + CoA = holo-[aryl-carrier protein] + adenosine 3',5'-bisphosphate + H(+) [RHEA:48404]
  apo-[peptidyl-carrier protein] + CoA = holo-[peptidyl-carrier protein] + adenosine 3',5'-bisphosphate + H(+) [RHEA:46228]
